IMP biosynthesis via salvage pathway in Streptomyces cupreus

Class: Purine metabolism. Proteins placed by automatic annotation (unreviewed entries).

Sub-pathway: IMP from hypoxanthine
Step 1 of 1: hypoxanthine phosphoribosyltransferase (EC 2.4.2.8). Genes: hpt (H4N64_20405, A0A7X1J4D0)
  GMP + diphosphate = guanine + 5-phospho-alpha-D-ribose 1-diphosphate [RHEA:25424]
  IMP + diphosphate = hypoxanthine + 5-phospho-alpha-D-ribose 1-diphosphate [RHEA:17973]
